A KEGG organism pathway
Organism: Halichoeres trimaculatus (threespot wrasse) (Eukaryotes > Animals > Fishes > other Teleostei)
The steps and any description are KEGG's general ones. This genome's genes are matched to them by orthology.
Only part of this genome's gene assignments is listed here.

Interactions and regulation (reference wiring, genes placed by orthology)
Acetylcholine activates chrm3b group (chrm3b, chrm2a, chrm3a, chrm4a, chrm5b, chrm5a, 141796699 [CHRM2], 141796652 [CHRM4]).
L-Adrenaline/L-Noradrenaline activates adra1aa group (adra1aa, adra1ab, adra1d, adra2a, adra2b, adra2db, adra2c, adrb1, adrb2b, adrb2a, adrb3a, 141795317 [ADRA2A], 141804990 [ADRA2B], 141784105 [ADRA2C], 141787497 [ADRA2C]).
Dopamine activates drd1a group (drd1a, drd2a, drd2l, drd3, drd4b, drd4-rs, 141796248 [DRD2], 141797119 [DRD4]).
pomca/141801774 [POMC] activates mc2r/mc4r.
f2/plg activates f2r group (f2r, f2rl2, 141805464 [F2R], 141805526 [F2RL2], 141793664 [F2RL3]).
141799809 [UTS2] activates uts2r1 group (uts2r1, uts2r3, uts2r4, 141784677 [UTS2R]).
avp activates avpr1ab group (avpr1ab, avpr2b.1, 141797040 [AVPR1A], 141798941 [AVPR2], 141798964 [AVPR2]).
Anandamide/2-Arachidonoylglycerol activates cnr1/cnr2/141806601 [CNR1].
2-Acetyl-1-alkyl-sn-glycero-3-phosphocholine activates 141806763 [PTAFR].
crhb/ucn1 activates crhr1/crhr2/141784774 [CRHR1].
lypd6 activates chrna1 group (chrna1, chrna2b, chrna3, chrna5, chrna6, chrna9a, chrna10a, chrnb1, chrnb1l, chrnb3a, chrnb4, chrnd, chrng, 141808256 [CHRNA1], 141785780 [CHRNA2], 141799497 [CHRNA4], 141793778 [CHRNA9], 141791221 [CHRNA10]).
N-Acetylaspartylglutamate activates grin1b group (grin1b, grin1a, grin2aa, grin2ca, grin2db, grin2da, grin3a, grin3bb, 141785091 [GRIN2C], 141806145 [GRIN3B]).
4-Aminobutanoate activates gabra5 group (gabra5, gabra6b, gabra1, gabra3, gabra2b, gabra6a, gabra4, gabra2a, gabrb3, gabrb2b, gabrb2a, gabrb1, gabrd, gabrg3, gabrg2, gabrg1, gabrp, gabrzb, gabrb4, 141786023 [GABRA], 141786022 [GABRB], 141786024 [GABRG]).
Acetylcholine activates chrna1 group.
Serotonin activates htr1aa group (htr1aa, htr1e, htr1ab, htr1b, htr1d, htr1fa, htr2cl1, htr2b, htr2aa, htr5ab, htr6, htr7c, htr7a, 141801810 [HTR1]).
Histamine activates hrh1/hrh2b/hrh2a.
prlh2 activates prlhr2a group (prlhr2a, prlh2r, 141798218 [PRLHR], 141805577 [PRLHR]).
gnrh2/gnrh3 activates gnrhr4/141787720 [GNRHR]/141788301 [GNRHR].
trh activates trhr2 group (trhr2, trhra, trhrb, 141799557 [TRHR]).
gcgb/141786216 [GCG] activates gcgra/gcgrb/141785262 [GCGR].
gcgb/141786216 [GCG] activates glp2r.
ATP/UTP/ADP activates p2rx2 group (p2rx2, p2rx3a, p2rx3b, p2rx5, p2rx7, 141790835 [P2RX4], 141797829 [P2RX5]).
L-Glutamate activates gria1b group (gria1b, gria1a, gria2b, gria4a, grik1a, grik2, grik3, grik4, grik5, grid2, grin1b, grin1a, grin2aa, grin2ca, grin2db, grin2da, grin3a, grin3bb, 141810026 [GRIA2], 141791930 [GRIA4], 141797486 [GRIK1], 141802370 [GRIK2], 141802741 [GRIK5], 141785091 [GRIN2C], 141806145 [GRIN3B]).
L-Aspartate activates gria1b group.
L-Cysteate activates gria1b group.
L-Homocysteic acid activates gria1b group.
apela activates aplnra/aplnr2/aplnrb.
agt activates agtr1b/agtr2.
apln activates aplnra/aplnr2/aplnrb.
npy/141800499 [NPY] activates npy8br group (npy8br, npy8ar, 141795088 [NPY4R], 141809820 [GPR83]).
npb/141809940 [NPB] activates npbwr2b.
cga activates fshr.
cga/141795184 [LHB] activates lhcgr/141794887 [LHCGR].
cga/141798814 [TSHB] activates tshr/141805723 [TSHR].
gpha2/gphb5/141811305 [GPHB5] activates tshr/141805723 [TSHR].
Melatonin activates mtnr1aa group (mtnr1aa, mtnr1al, mtnr1bb, 141793238 [MTNR1A], 141797986 [MTNR1B]).
1-Acyl-sn-glycerol 3-phosphate activates lpar1 group (lpar1, lpar2b, lpar2a, lpar3).
ghrh activates ghrhrl.
pth2 activates pth3r/pth1r/pth2ra.
adcyap1b/adcyap1a activates adcyap1r1b/adcyap1r1a.
Glycine activates glra1/glra2/glra3.
beta-Alanine activates glra1/glra2/glra3.
Taurine activates glra1/glra2/glra3.
N-Arachidonyldopamine activates trpv1/141797773 [TRPV1].
nmbb/grp activates nmbr/grpr/141808905 [GRPR].
Bombesin activates nmbr/grpr/141808905 [GRPR].
pomca/pdyn/141801774 [POMC] activates oprd1b group (oprd1b, oprd1a, oprk1, oprm1, oprl1, 141807709 [OPRK1]).
Morphine activates oprd1b group.
Endomorphin-1/Endomorphin-2 activates oprd1b group.
Prostaglandin E2 activates ptger2a group (ptger2a, ptger3, ptger4a, ptger4c, 141789447 [PTGER4], 141805321 [PTGER4]).
Sphingosine 1-phosphate/Sphinganine 1-phosphate activates s1pr1 group (s1pr1, s1pr2, s1pr4, s1pr5a, s1pr5b).
Leukotriene B4 activates ltb4r2b.
vip activates ghrhrb group (ghrhrb, vipr1b, 141804465 [VIPR1], 141804889 [VIPR1]).
N-Oleoyldopamine activates trpv1/141797773 [TRPV1].
Anandamide activates trpv1/141797773 [TRPV1].
Porphyrin activates tspo.
Palmitoylethanolamide activates trpv1/141797773 [TRPV1].
c5 activates c5ar1.
141790397 [OXT] activates oxtra/oxtrb.
sst5/sst1.1/sst1.2 activates 141810027 [SSTR2].
hcrt activates hcrtr2.
Prostaglandin F2alpha activates ptgfr.
Prostaglandin I2 activates ptgir.
Thromboxane A2 activates tbxa2r.
rln1 group (rln1, rln3a, rln3b, insl5a, insl3) activates rxfp1 group (rxfp1, rxfp3.3a1, rxfp3.2b, rxfp3.3b, rxfp3, 141787704 [RXFP3], 141802508 [RXFP3], 141804495 [RXFP3]).
L-Glutamate/L-Aspartate/L-Cysteate activates grm1a group (grm1a, grm2b, grm2a, grm3, grm5a, grm5b, grm6b, grm6a, grm7, grm8a, 141798919 [GRM7], 141796346 [GRM8]).
smtla/gh1 activates crfa4/ghra/ghrb.
Cortisol activates nr3c1/141791285 [NR3C1].
Triiodothyronine/Thyroxine activates thrb.
edn1/edn3b activates ednraa/141811265 [EDNRA].
tac1/141801358 [TAC1]/141785421 [TAC4] activates tacr1a/tacr1b.
tac1/141801358 [TAC1] activates tacr2.
Adenosine activates adora2b group (adora2b, 141796588 [ADORA1], 141803559 [ADORA1], 141800627 [ADORA2A], 141805698 [ADORA2A], 141806547 [ADORA3]).
ATP/UTP/ADP activates p2ry2.1 group (p2ry2.1, lpar6b, lpar6a, p2ry8, 141784226 [LPAR6], 141791686 [LPAR6]).
Leukotriene C4/Leukotriene D4/Leukotriene E4 activates cysltr1/141784343 [CYSLTR1].
4-Aminobutanoate activates gabbr1a group (gabbr1a, gabbr2, gabbr1b, gpr156, 141800258 [GABBR]).
141810321 [LEP] activates lepr.
141810826 [PRL] activates prlra.
Progesterone activates pgrmc1/pgrmc2.
Progesterone activates pgrmc1/pgrmc2.

Genes
f2 (141786248): coagulation factor II (thrombin) [K01313; EC 3.4.21.5]
plg (141801757): plasminogen [K01315; EC 3.4.21.7]
f2r (141789956): proteinase-activated receptor 1 [K03914]
141805464: proteinase-activated receptor 1-like [K03914]
c5 (141790524): complement component 5 [K03994]
c5ar1 (141798431): C5a anaphylatoxin chemotactic receptor 1 [K04010]
chrm3b (141785107): muscarinic acetylcholine receptor M1 [K04129]
141796699: muscarinic acetylcholine receptor M2 [K04130]
chrm2a (141810869): muscarinic acetylcholine receptor M2 [K04130]
chrm3a (141795039): muscarinic acetylcholine receptor M3 [K04131]
chrm4a (141786244): muscarinic acetylcholine receptor M4 [K04132]
141796652: muscarinic acetylcholine receptor M4 [K04132]
chrm5b (141802225): muscarinic acetylcholine receptor M5 [K04133]
chrm5a (141806074): muscarinic acetylcholine receptor M5 [K04133]
adra1aa (141790655): adrenergic receptor alpha-1A [K04135]
adra1ab (141805597): adrenergic receptor alpha-1A [K04135]
adra1d (141808231): adrenergic receptor alpha-1D [K04137]
141795317: adrenergic receptor alpha-2A [K04138]
adra2a (141799983): adrenergic receptor alpha-2A [K04138]
adra2b (141791006): adrenergic receptor alpha-2B [K04139]
141804990: adrenergic receptor alpha-2B [K04139]
141784105: adrenergic receptor alpha-2C [K04140]
141787497: adrenergic receptor alpha-2C [K04140]
adra2db (141794002): adrenergic receptor alpha-2C [K04140]
adra2c (141807567): adrenergic receptor alpha-2C [K04140]
adrb1 (141784728): adrenergic receptor beta-1 [K04141]
adrb2b (141791807): adrenergic receptor beta-2 [K04142]
adrb2a (141792983): adrenergic receptor beta-2 [K04142]
adrb3a (141790624): adrenergic receptor beta-3 [K04143]
drd1a (141793490): D(1) dopamine receptor [K04144]
141796248: dopamine receptor D2 [K04145]
drd2a (141798374): dopamine receptor D2 [K04145]
drd2l (141800730): dopamine receptor D2 [K04145]
drd3 (141807314): dopamine receptor D3 [K04146]
drd4b (141787359): dopamine receptor D4 [K04147]
141797119: dopamine receptor D4 [K04147]
drd4-rs (141810920): dopamine receptor D4 [K04147]
hrh1 (141794983): histamine receptor H1 [K04149]
hrh2b (141791690): histamine receptor H2 [K04150]
hrh2a (141793581): histamine receptor H2 [K04150]
htr1aa (141790384): 5-hydroxytryptamine receptor 1 [K04153]
htr1e (141801598): 5-hydroxytryptamine receptor 1 [K04153]
141801810: 5-hydroxytryptamine receptor 1 [K04153]
htr1ab (141805707): 5-hydroxytryptamine receptor 1 [K04153]
htr1b (141806525): 5-hydroxytryptamine receptor 1 [K04153]
htr1d (141807104): 5-hydroxytryptamine receptor 1 [K04153]
htr1fa (141808327): 5-hydroxytryptamine receptor 1 [K04153]
htr2cl1 (141784415): 5-hydroxytryptamine receptor 2 [K04157]
htr2b (141788758): 5-hydroxytryptamine receptor 2 [K04157]
htr2aa (141808291): 5-hydroxytryptamine receptor 2 [K04157]
htr5ab (141807141): 5-hydroxytryptamine receptor 5 [K04161]
htr6 (141799981): 5-hydroxytryptamine receptor 6 [K04162]
htr7c (141790480): 5-hydroxytryptamine receptor 7 [K04163]
htr7a (141795388): 5-hydroxytryptamine receptor 7 [K04163]
agtr1b (141807341): angiotensin II receptor type 1 [K04166]
agtr2 (141793633): angiotensin II receptor type 2 [K04167]
nmbr (141801692): neuromedin B receptor [K04168]
grpr (141787804): gastrin-releasing peptide receptor [K04169]
141808905: gastrin-releasing peptide receptor [K04169]
aplnra (141790589): apelin receptor [K04174]
aplnr2 (141796792): apelin receptor [K04174]
aplnrb (141805412): apelin receptor [K04174]
cckar (141784157): cholecystokinin A receptor [K04194]
141786014: cholecystokinin A receptor [K04194]
cckbrb (141808196): cholecystokinin A receptor [K04194]
ednraa (141786058): endothelin receptor type A [K04197]
141811265: endothelin receptor type A [K04197]
mc2r (141801020): melanocortin 2 receptor [K04200]
mc4r (141807792): melanocortin 4 receptor [K04202]
npy8br (141790474): neuropeptide Y receptor type 1 [K04204]
npy8ar (141805317): neuropeptide Y receptor type 1 [K04204]
141795088: neuropeptide Y receptor type 4 [K04206]
141809820: G protein-coupled receptor 83 [K04210]
ntsr1 (141799586): neurotensin receptor 1 [K04211]
oprd1b (141801392): delta-type opioid receptor [K04213]
oprd1a (141803411): delta-type opioid receptor [K04213]
oprk1 (141804867): kappa-type opioid receptor [K04214]
141807709: kappa-type opioid receptor [K04214]
oprm1 (141795368): mu-type opioid receptor [K04215]
oprl1 (141799948): nociceptin receptor [K04216]
141810027: somatostatin receptor type 2-like [K04218]
tacr1a (141790630): tachykinin receptor 1 [K04222]
tacr1b (141805071): tachykinin receptor 1 [K04222]
tacr2 (141788308): tachykinin receptor 2 [K04223]
141797040: arginine vasopressin receptor 1A [K04226]
avpr1ab (141810846): arginine vasopressin receptor 1A [K04226]
avpr2b.1 (141795680): arginine vasopressin receptor 2 [K04228]
141798941: arginine vasopressin receptor 2 [K04228]
141798964: arginine vasopressin receptor 2 [K04228]
oxtra (141788716): oxytocin receptor [K04229]
oxtrb (141790631): oxytocin receptor [K04229]
f2rl2 (141789957): coagulation factor II (thrombin) receptor-like 2 [K04235]
141805526: coagulation factor II (thrombin) receptor-like 2 [K04235]
141793664: coagulation factor II (thrombin) receptor-like 3 [K04236]
hcrtr2 (141795576): hypocretin (orexin) receptor 2 [K04239]
141784677: urotensin 2 receptor [K04241]
uts2r1 (141784743): urotensin 2 receptor [K04241]
uts2r3 (141801187): urotensin 2 receptor [K04241]
uts2r4 (141804748): urotensin 2 receptor [K04241]
fshr (141784897): follicle stimulating hormone receptor [K04247]
141794887: lutropin-choriogonadotropic hormone receptor [K04248]
lhcgr (141795105): lutropin-choriogonadotropic hormone receptor [K04248]
tshr (141801708): thyrotropin receptor [K04249]
141805723: thyrotropin receptor [K04249]
ptger2a (141785937): prostaglandin E receptor 2 [K04259]
ptger3 (141788595): prostaglandin E receptor 3 [K04260]
141789447: prostaglandin E receptor 4 [K04261]
ptger4a (141791040): prostaglandin E receptor 4 [K04261]
ptger4c (141803768): prostaglandin E receptor 4 [K04261]
141805321: prostaglandin E receptor 4 [K04261]
ptgfr (141789370): prostaglandin F receptor [K04262]
ptgir (141798002): prostacyclin receptor [K04263]
tbxa2r (141788801): thromboxane A2 receptor [K04264]
141796588: adenosine receptor A1-like [K04265]
141803559: adenosine receptor A1-like [K04265]
141800627: adenosine receptor A1 [K04266]
141805698: adenosine receptor A2b-like [K04266]
adora2b (141792062): adenosine receptor A2b [K04267]
141806547: adenosine receptor A3 [K04268]
p2ry2.1 (141798253): P2Y purinoceptor 2 [K04269]
141784226: lysophosphatidic acid receptor 6 [K04273]
141791686: lysophosphatidic acid receptor 6 [K04273]
lpar6b (141792045): lysophosphatidic acid receptor 6 [K04273]
lpar6a (141797353): lysophosphatidic acid receptor 6 [K04273]
cnr1 (141801507): cannabinoid receptor 1 [K04277]
141806601: cannabinoid receptor 1 [K04277]
cnr2 (141801170): cannabinoid receptor 2 [K04278]
141806763: platelet-activating factor receptor-like [K04279]
141787720: putative gonadotropin-releasing hormone II receptor [K04280]
141788301: putative gonadotropin-releasing hormone II receptor isoform X1 [K04280]
gnrhr4 (141797051): gonadotropin releasing hormone receptor 4 [K04280]
trhr2 (141796462): thyrotropin-releasing hormone receptor [K04282]
141799557: thyrotropin-releasing hormone receptor [K04282]
trhra (141801426): thyrotropin-releasing hormone receptor [K04282]
trhrb (141802552): thyrotropin-releasing hormone receptor [K04282]
ghsra (141806153): growth hormone secretagogue receptor [K04284]
mtnr1aa (141787150): melatonin receptor type 1A [K04285]
141793238: melatonin receptor type 1A [K04285]
mtnr1al (141793736): melatonin receptor type 1A [K04285]
mtnr1bb (141791840): melatonin receptor type 1B [K04286]
141797986: melatonin receptor type 1B [K04286]
s1pr1 (141789634): sphingosine 1-phosphate receptor 1 [K04288]
lpar1 (141805883): lysophosphatidic acid receptor 1 [K04289]
lpar2b (141786984): lysophosphatidic acid receptor 2 [K04291]
lpar2a (141810101): lysophosphatidic acid receptor 2 [K04291]
s1pr2 (141810151): sphingosine 1-phosphate receptor 2 [K04292]
s1pr4 (141789280): sphingosine 1-phosphate receptor 4 [K04293]
lpar3 (141789223): lysophosphatidic acid receptor 3 [K04294]
s1pr5a (141808990): sphingosine 1-phosphate receptor 5 [K04295]
s1pr5b (141809558): sphingosine 1-phosphate receptor 5 [K04295]
ltb4r2b (141804664): leukotriene B4 receptor 2 [K04297]
rxfp1 (141793481): relaxin family peptide receptor 1 [K04306]
prlhr2a (141790670): prolactin releasing hormone receptor [K04314]
141798218: prolactin releasing hormone receptor [K04314]
141805577: prolactin releasing hormone receptor [K04314]
prlh2r (141806704): prolactin releasing hormone receptor [K04314]
mchr1b (141809825): melanin-concentrating hormone receptor 1 [K04320]
mchr1a (141810002): melanin-concentrating hormone receptor 1 [K04320]
141784343: cysteinyl leukotriene receptor 1 [K04322]
cysltr1 (141793645): cysteinyl leukotriene receptor 1 [K04322]
141784774: corticotropin releasing hormone receptor 1 [K04578]
crhr1 (141809026): corticotropin releasing hormone receptor 1 [K04578]
crhr2 (141804544): corticotropin releasing hormone receptor 2 [K04579]
glp2r (141785394): glucagon-like peptide 2 receptor [K04582]
141785262: glucagon receptor [K04583]
gcgra (141809487): glucagon receptor [K04583]
gcgrb (141811137): glucagon receptor [K04583]
ghrhrl (141789057): growth hormone releasing hormone receptor [K04584]
pth3r (141785158): parathyroid hormone receptor 1 [K04585]
pth1r (141803912): parathyroid hormone receptor 1 [K04585]
pth2ra (141808759): parathyroid hormone receptor 2 [K04586]
adcyap1r1b (141788751): pituitary adenylate cyclase-activating polypeptide type I receptor [K04587]
adcyap1r1a (141804050): pituitary adenylate cyclase-activating polypeptide type I receptor [K04587]
sctr (141808715): secretin receptor [K04588]
ghrhrb (141789199): vasoactive intestinal peptide receptor 1 [K04589]
141804465: vasoactive intestinal peptide receptor 1 [K04589]
141804889: vasoactive intestinal peptide receptor 1 [K04589]
vipr1b (141807543): vasoactive intestinal peptide receptor 1 [K04589]
grm1a (141801606): metabotropic glutamate receptor 1 isoform X1 [K04603]
grm5a (141791200): metabotropic glutamate receptor 5 [K04604]
grm5b (141797500): metabotropic glutamate receptor 5 [K04604]
grm2b (141787987): metabotropic glutamate receptor 2 [K04605]
grm2a (141790822): metabotropic glutamate receptor 2 [K04605]
grm3 (141796505): metabotropic glutamate receptor 3 [K04606]
grm6b (141787622): metabotropic glutamate receptor 6 [K04608]
grm6a (141799366): metabotropic glutamate receptor 6 [K04608]
grm7 (141790017): metabotropic glutamate receptor 7 [K04609]
141798919: metabotropic glutamate receptor 7 [K04609]
141796346: metabotropic glutamate receptor 8 [K04610]
grm8a (141810539): metabotropic glutamate receptor 8 [K04610]
141800258: gamma-aminobutyric acid type B receptor [K04615]
gabbr1a (141800333): gamma-aminobutyric acid type B receptor [K04615]
gabbr2 (141802748): gamma-aminobutyric acid type B receptor [K04615]
gabbr1b (141802880): gamma-aminobutyric acid type B receptor [K04615]
gpr156 (141808468): gamma-aminobutyric acid type B receptor-like [K04617]
chrna1 (141794973): nicotinic acetylcholine receptor alpha-1 [K04803]
141808256: nicotinic acetylcholine receptor alpha-1 [K04803]
141785780: nicotinic acetylcholine receptor alpha-2 [K04804]
chrna2b (141801766): nicotinic acetylcholine receptor alpha-2 [K04804]
chrna3 (141788223): nicotinic acetylcholine receptor alpha-3 [K04805]
141799497: nicotinic acetylcholine receptor alpha-4 [K04806]
chrna5 (141788072): nicotinic acetylcholine receptor alpha-5 [K04807]
chrna6 (141793685): nicotinic acetylcholine receptor alpha-6 [K04808]
141793778: nicotinic acetylcholine receptor alpha-9 [K04810]
chrna9a (141811370): nicotinic acetylcholine receptor alpha-9 [K04810]
141791221: nicotinic acetylcholine receptor alpha-10 [K04811]
chrna10a (141798198): nicotinic acetylcholine receptor alpha-10 [K04811]
chrnb1 (141784180): nicotinic acetylcholine receptor beta-1 [K04812]
chrnb1l (141811353): nicotinic acetylcholine receptor beta-1 [K04812]
chrnb3a (141793687): nicotinic acetylcholine receptor beta-3 [K04814]
chrnb4 (141787595): nicotinic acetylcholine receptor beta-4 [K04815]
chrnd (141807548): nicotinic acetylcholine receptor delta [K04816]
chrng (141804472): nicotinic acetylcholine receptor gamma [K04818]
mchr2b (141793616): melanin-concentrating hormone receptor 2 [K05054]
lepr (141789442): leptin receptor [K05062]
crfa4 (141785855): growth hormone receptor [K05080]
ghra (141790217): growth hormone receptor [K05080]
ghrb (141805344): growth hormone receptor [K05080]
prlra (141805438): prolactin receptor [K05081]
141786023: gamma-aminobutyric acid receptor subunit alpha [K05175]
gabra5 (141789612): gamma-aminobutyric acid receptor subunit alpha [K05175]
gabra6b (141791389): gamma-aminobutyric acid receptor subunit alpha [K05175]
gabra1 (141791390): gamma-aminobutyric acid receptor subunit alpha [K05175]
gabra3 (141791753): gamma-aminobutyric acid receptor subunit alpha [K05175]
gabra2b (141793372): gamma-aminobutyric acid receptor subunit alpha [K05175]
gabra6a (141793636): gamma-aminobutyric acid receptor subunit alpha [K05175]
gabra4 (141793659): gamma-aminobutyric acid receptor subunit alpha [K05175]
gabra2a (141807009): gamma-aminobutyric acid receptor subunit alpha [K05175]
141786022: gamma-aminobutyric acid receptor subunit beta [K05181]
gabrb3 (141789611): gamma-aminobutyric acid receptor subunit beta [K05181]
gabrb2b (141791521): gamma-aminobutyric acid receptor subunit beta [K05181]
gabrb2a (141793635): gamma-aminobutyric acid receptor subunit beta [K05181]
gabrb1 (141807010): gamma-aminobutyric acid receptor subunit beta [K05181]
gabrd (141799035): gamma-aminobutyric acid receptor subunit delta [K05184]
141786024: gamma-aminobutyric acid receptor subunit gamma [K05186]
gabrg3 (141788857): gamma-aminobutyric acid receptor subunit gamma [K05186]
gabrg2 (141792074): gamma-aminobutyric acid receptor subunit gamma [K05186]
gabrg1 (141806314): gamma-aminobutyric acid receptor subunit gamma [K05186]
gabrp (141793412): gamma-aminobutyric acid receptor subunit pi [K05189]
gabrzb (141795074): gamma-aminobutyric acid receptor subunit pi [K05189]
gabrb4 (141791751): gamma-aminobutyric acid receptor subunit theta [K05192]
glra1 (141793271): glycine receptor alpha-1 [K05193]
glra2 (141808063): glycine receptor alpha-2 [K05194]
glra3 (141805791): glycine receptor alpha-3 [K05195]
gria1b (141792188): glutamate receptor 1 [K05197]
gria1a (141793294): glutamate receptor 1 [K05197]
gria2b (141793056): glutamate receptor 2 [K05198]
141810026: glutamate receptor 2 [K05198]
141791930: glutamate receptor 4 [K05200]
gria4a (141797742): glutamate receptor 4 [K05200]
grik1a (141791453): glutamate receptor, ionotropic kainate 1 [K05201]
141797486: glutamate receptor, ionotropic kainate 1 [K05201]
grik2 (141800369): glutamate receptor, ionotropic kainate 2 [K05202]
141802370: glutamate receptor, ionotropic kainate 2 [K05202]
grik3 (141800389): glutamate receptor, ionotropic kainate 3 [K05203]
grik4 (141797519): glutamate receptor, ionotropic kainate 4 [K05204]
grik5 (141800228): glutamate receptor, ionotropic kainate 5 [K05205]
141802741: glutamate receptor, ionotropic kainate 5 [K05205]
grid2 (141790084): glutamate receptor delta-2 subunit [K05207]
grin1b (141790293): glutamate receptor ionotropic, NMDA 1 [K05208]
grin1a (141805352): glutamate receptor ionotropic, NMDA 1 [K05208]
grin2aa (141809139): glutamate receptor ionotropic, NMDA 2A [K05209]
141785091: glutamate receptor ionotropic, NMDA 2C [K05211]
grin2ca (141809847): glutamate receptor ionotropic, NMDA 2C [K05211]
grin2db (141800286): glutamate receptor ionotropic, NMDA 2D [K05212]
grin2da (141803042): glutamate receptor ionotropic, NMDA 2D [K05212]
grin3a (141805841): glutamate receptor ionotropic, NMDA 3A [K05213]
grin3bb (141789065): glutamate receptor ionotropic, NMDA 3B [K05214]
141806145: glutamate receptor ionotropic, NMDA 3B [K05214]
p2rx2 (141790760): P2X purinoceptor 2 [K05216]
p2rx3a (141793559): P2X purinoceptor 3 [K05217]
p2rx3b (141808525): P2X purinoceptor 3 [K05217]
141790835: P2X purinoceptor 4 [K05218]
p2rx5 (141792091): P2X purinoceptor 5 [K05219]
141797829: P2X purinoceptor 5 [K05219]
p2rx7 (141791092): P2X purinoceptor 7 [K05220]
trpv1 (141791747): transient receptor potential cation channel subfamily V member 1 [K05222]
141797773: transient receptor potential cation channel subfamily V member 1 [K05222]
nmbb (141788189): neuromedin B [K05223]
grp (141805674): gastrin-releasing peptide [K05224]
apln (141793595): apelin [K05225]
edn3b (141799652): endothelin-3 [K05227]
pomca (141786256): proopiomelanocortin [K05228]
141801774: proopiomelanocortin [K05228]
141800499: neuropeptide Y [K05232]
npy (141802799): neuropeptide Y [K05232]
sst5 (141784350): somatostatin [K05237]
sst1.1 (141798080): somatostatin [K05237]
sst1.2 (141798212): somatostatin [K05237]
141801358: tachykinin 1 [K05239]
tac1 (141803554): tachykinin 1 [K05239]
tac3a (141799783): tachykinin 3 [K05240]
141785421: tachykinin 4 [K05241]
avp (141790398): arginine vasopressin [K05242]
141790397: oxytocin-neurophysin 1 [K05243]
gal (141796840): galanin [K05244]
hcrt (141809117): hypocretin (orexin) neuropeptide [K05246]
141799809: urotensin 2 [K05248]
nmu (141789359): neuromedin U [K05249]
141798814: thyrotropin subunit beta [K05251]
gnrh2 (141792748): gonadotropin-releasing hormone [K05252]
gnrh3 (141794914): gonadotropin-releasing hormone [K05252]
trh (141799520): thyrotropin-releasing hormone [K05253]
crhb (141807533): corticotropin-releasing hormone [K05256]
141786216: glucagon [K05259]
gcgb (141808755): glucagon [K05259]
ghrh (141796284): growth hormone-releasing hormone [K05260]
adcyap1b (141804621): pituitary adenylate cyclase-activating polypeptide [K05262]
adcyap1a (141807588): pituitary adenylate cyclase-activating polypeptide [K05262]
vip (141795267): vasoactive intestinal peptide [K05264]
mlnr (141797882): motilin receptor [K05266]
141809371: motilin receptor [K05266]
npb (141808341): preproneuropeptide B [K05267]
141809940: preproneuropeptide B [K05267]
prlh2 (141807384): prolactin-releasing peptide [K05269]
141810321: leptin [K05424]
smtla (141798000): growth hormone [K05438]
gh1 (141809274): growth hormone [K05438]
141810826: prolactin-like [K05439]
tspo (141795002): translocator protein [K05770]
141791285: glucocorticoid receptor [K05771]
nr3c1 (141793077): glucocorticoid receptor [K05771]
thrb (141802734): thyroid hormone receptor beta [K08362]
kiss1rb (141790306): KISS1 receptor [K08374]
kiss1ra (141804063): KISS1 receptor [K08374]
npbwr2b (141798845): neuropeptides B/W receptor 2 [K08377]
p2ry8 (141808541): P2Y purinoceptor 8 [K08386]
rxfp3.3a1 (141787524): relaxin family peptide receptor 3 [K08397]
141787704: relaxin family peptide receptor 3 [K08397]
rxfp3.2b (141789111): relaxin family peptide receptor 3 [K08397]
rxfp3.3b (141796548): relaxin family peptide receptor 3 [K08397]
141802508: relaxin family peptide receptor 3 [K08397]
141804495: relaxin family peptide receptor 3 [K08397]
rxfp3 (141805546): relaxin family peptide receptor 3 [K08397]
141795184: lutropin subunit beta [K08521]
cga (141806461): glycoprotein hormones alpha chain [K08522]
agt (141795427): angiotensinogen [K09821]
calca (141788039): calcitonin [K12332]
141796589: calcitonin [K12332]
pdyn (141799544): proenkephalin B (prodynorphin) [K15840]
edn1 (141803201): endothelin-1 [K16366]
pgrmc1 (141792255): membrane-associated progesterone receptor component [K17278]
pgrmc2 (141807082): membrane-associated progesterone receptor component [K17278]
rln1 (141805677): relaxin 3 [K22000]
rln3a (141809455): relaxin 3 [K22000]
rln3b (141811322): relaxin 3 [K22000]
insl5a (141789480): insulin-like 5 [K22001]
insl3 (141804936): insulin-like 5 [K22001]
ucn1 (141802010): urocortin [K23142]
pth2 (141806890): tuberoinfundibular peptide of 39 residues [K23143]
apela (141801329): apelin receptor early endogenous ligand [K25355]
lypd6 (141786102): Ly-6/uPAR domain-containing protein 6 [K25367]
gpha2 (141784567): glycoprotein hormone alpha-2 [K25483]
gphb5 (141806785): glycoprotein hormone beta-5 [K25484]
141811305: glycoprotein hormone beta-5 [K25484]
nms (141808404): neuromedin S [K25690]
npvf (141803433): pro-FMRFamide-related neuropeptide VF [K25692]
141796246: spexin [K25694]
spx (141810796): spexin [K25694]

This pathway is Neuroactive ligand-receptor interaction - Halichoeres trimaculatus (threespot wrasse).
KEGG pathway htc04080
Class: Environmental Information Processing > Signaling molecules and interaction
